EMBL GEMs Pelagibacterium halotolerans B2: Pyrimidine catabolism
Organism: Pelagibacterium halotolerans B2
3 reactions and 1 gene.
The model file names no subsystems; reactions are grouped by the subsystem or pathway that their identifiers have in BiGG, VMH, KEGG or MetaCyc, so a group may be only a fragment of its pathway.

- 5,6-dihydrouracil + H2O → H+ + N-Carbamoyl-beta-alanine in the cytosol. Dihydropyrimidinase (5,6-dihydrouracil) (EC 3.5.2.2), no gene assigned.
- 2 H+ + H2O + N-Carbamoyl-beta-alanine → Beta-Alanine + CO2 + Ammonium in the cytosol. B-ureidopropionase (EC 3.5.1.6), encoded by WP_014131420.1.
- 5,6-dihydrouracil + NADP+ ⇌ H+ + NADPH + Uracil in the cytosol. Dihydrouracil dehydrogenase (NADP) (EC 1.3.1.2), no gene assigned.